Pathway: Tyrosine metabolism - Fluviicola taffensis
KEGG pathway fte00350
Organism: Fluviicola taffensis (Prokaryotes > Bacteria > Bacteroidota > Fluviicola)
The steps and any description are KEGG's general ones. This genome's genes are matched to them by orthology.
Class: Metabolism > Amino acid metabolism

[Tyrosine degradation, tyrosine => homogentisate (module M00044, partly present)]
Step 1: L-Tyrosine <=> 3-(4-Hydroxyphenyl)pyruvate. L-Tyrosine + 2-Oxoglutarate <=> 3-(4-Hydroxyphenyl)pyruvate + L-Glutamate (R00734, EC 2.6.1.1). Catalysed by aspartate aminotransferase: Fluta_0625, Fluta_2362, Fluta_3931.
Step 2: 3-(4-Hydroxyphenyl)pyruvate => Homogentisate. 3-(4-Hydroxyphenyl)pyruvate + Oxygen <=> Homogentisate + CO2 (R02521, EC 1.13.11.27). Catalysed by 4-hydroxyphenylpyruvate dioxygenase: Fluta_1977.
Step 3: Homogentisate => 4-Maleylacetoacetate. Homogentisate + Oxygen <=> 4-Maleylacetoacetate (R02519, EC 1.13.11.5). Catalysed by homogentisate 1,2-dioxygenase: Fluta_1976.
Step 4: 4-Maleylacetoacetate => 4-Fumarylacetoacetate. Reaction R03181. No gene is listed for this step.
Step 5: 4-Fumarylacetoacetate => Acetoacetate + Fumarate. Acetoacetate + Fumarate <=> 4-Fumarylacetoacetate + H2O (R01364, EC 3.7.1.2). Catalysed by fumarylacetoacetase: Fluta_2435.
